Target: OXSR1
Organism: Homo sapiens
Evidence: text mining, prediction, high-throughput screens or automatic expansion of pathway diagrams; not curated as such by hand
Identifier: O95747
Protein name: Serine/threonine-protein kinase OSR1

Text-mined or predicted regulation:
- HIF1A (Hypoxia-inducible factor 1-alpha) regulates transcription of OXSR1 [HTRIdb, PAZAR, DoRothEA confidence D; PMID 19828020]
- Transcription factors without a cited paper, each regulates transcription of OXSR1: CTCF, E2F4, EGR1, ETS1, FOS, GATA3, HNF4A, SPI1, STAT1, TP53, VDR [PAZAR, DoRothEA confidence D]; NFYA [ARACNe-GTEx, ReMap, DoRothEA confidence C]; PPARG, ZNF592 [ReMap, DoRothEA confidence D]; TFAP2C [ENCODE-proximal, PAZAR, DoRothEA confidence D]; YY1 [ENCODE-proximal]
- Phosphorylation at Thr185 by WNK4 [REACH, Sparser; PMID 23026752]
- Phosphorylation at Ser325 by WNK4 [REACH, Sparser; PMID 23026752]